Carbohydrate-active enzymes of one genome, by CAZy family (locus or protein name [GenBank protein]).
Glycoside Hydrolases (GH) in 20 proteins; GlycosylTransferases (GT) in 19 proteins; Carbohydrate Esterases (CE) in 1 proteins; Auxiliary Activitys (AA) in 1 proteins; Carbohydrate-Binding Modules (CBM) in 3 proteins

GH1 (3): GJ664_01910 [QGL60161.1]; GJ664_00150 [QGL59837.1]; GJ664_04660 [QGL60654.1]
GH2 (1): GJ664_02845 [QGL60334.1]
GH13 (2): GJ664_03275 [QGL60404.1]; GJ664_00265 [QGL59858.1]
GH25 (1): GJ664_01945 [QGL60168.1]
GH32 (2): GJ664_03285 [QGL60406.1]; GJ664_04960 [QGL60710.1]
GH36 (1): GJ664_03295 [QGL60408.1]
GH42 (1): GJ664_04595 [QGL60643.1]
GH65 (1): GJ664_09720 [QGL61648.1]
GH73 (2): GJ664_06660 [QGL60988.1]; GJ664_02045 [QGL60188.1]
GH73+CBM50+CBM50+CBM50+CBM50+CBM50 (1): GJ664_01425 [QGL61576.1]
GH88 (2): GJ664_04495 (fragment) [QGL61602.1]; GJ664_04515 [QGL60627.1]
GH91 (1): GJ664_04970 [QGL60712.1]
GH154 (1): GJ664_04500 [QGL60624.1]
GH170 (1): GJ664_09205 [QGL61472.1]
GT2 (4): GJ664_01850 [QGL60151.1]; GJ664_02120 [QGL60201.1]; GJ664_00430 [QGL59886.1]; GJ664_01790 [QGL60139.1]
GT4 (4): GJ664_00305 [QGL59865.1]; GJ664_02125 [QGL60202.1]; GJ664_01795 (fragment) [QGL60140.1]; GJ664_06280 [QGL60923.1]
GT8 (1): GJ664_01800 [QGL60141.1]
GT8+GT8 (2): GJ664_04520 [QGL60628.1]; GJ664_01610 [QGL60104.1]
GT26 (1): GJ664_02115 [QGL60200.1]
GT28 (1): GJ664_07740 (MurG) [QGL61190.1]
GT51 (3): GJ664_08550 [QGL61348.1]; GJ664_05910 [QGL60881.1]; GJ664_07070 [QGL61063.1]
GT119 (2): GJ664_09350 [QGL61499.1]; GJ664_09560 [QGL61540.1]
GTnc (1): GJ664_02150 [QGL60207.1]
CE9 (1): GJ664_02200 (NagA) [QGL60217.1]
AA10 (1): GJ664_09020 [QGL61635.1]
CBM50 (2): GJ664_09070 [QGL61446.1]; GJ664_00095 [QGL59828.1]

The entry described above is Latilactobacillus sakei CBA3614.